# Protein modification > phosphorylation > protein aspartate phosphatase superfamily

Organism: Lonicera japonica
Source: MapMan bin assignment (PLAZA 5.0)

Protein modification > phosphorylation > protein aspartate phosphatase superfamily > FCP phosphatase families (18):
Lj3A1068T39 Lj5C260G15 Lj6C707T17 Lj1P1177T78 Lj8C602G10 Lju41C2T8 Lj3A1076T33 Lj6A807T94 Lj1A1182G77 Lj8A601G12 Lj8C596G10 Lj3A846G58 Lj1C956G3 Lj2C286T11 Lj2P316T22 Lj2A127G88 Lj2A76T82 Lj2A311T61

Protein modification > phosphorylation > protein aspartate phosphatase superfamily > phosphatase (EYA) (1):
Lj8A293T18

Identifier: 18.4.26
Parent bin: Protein modification > phosphorylation
Child terms with annotated genes: Protein modification > phosphorylation > protein aspartate phosphatase superfamily > FCP phosphatase families (18); Protein modification > phosphorylation > protein aspartate phosphatase superfamily > phosphatase (EYA) (1)
